Organism: Burkholderia cepacia GG4
Category: Metabolite Pathway / Metabolic
Propagated by homology from SMP0002069

Reactions among these elements:
1. R-Methylmalonyl-CoA + Hydrogen Ion => Propionyl-CoA + Carbon dioxide; enzyme: methylmalonyl-CoA decarboxylase

Proteins:
Methyl-accepting chemotaxis sensory transducer; Methylmalonyl-CoA decarboxylase

Genes in the diagram:
GEM_1810, GEM_2591, GEM_4490

Compounds and other labels in the diagram:
Adenosine diphosphate; Adenosine triphosphate; Adenosylcobalamin; Carbon dioxide; Hydrogen carbonate; Hydrogen Ion; Phosphate; Propionic acid; Propionyl-CoA; R-Methylmalonyl-CoA; S-Methylmalonyl-CoA; Succinate; Succinic acid; Succinyl-CoA

Summary:
The degradation of propanoyl-CoA starts with propanoyl-CoA undergoing a decarboxylase reaction by reacting with hydrogen carbonate and ATP resulting in the release of a phosphate, an ADP, a hydrogen ion and an S-methylmalonyl-CoA. This compound in turn reacts through an epimerase reaction resulting in the release of a R-methylmalonyl-CoA. This compound in turn can undergo a reversible reaction through a methylmalonyl-CoA mutase resulting in the release of a succinyl-CoA. This compound can be converted back to R-methylmalonyl-CoA through a methylmalonyl-CoA mutase. Methylmalonyl-CoA can then be converted into propanoyl-CoA through a methylmalonyl CoA decarboxylase . This compound in turn reacts with a succinate through a propionyl-CoA succinate CoA transferase resulting in the release of a propanoate and a succinyl-CoA.

Pathway: Propanoyl-CoA Degradation (SMP0645804, PW686149)